Protein lipoylation via exogenous pathway in Kaistella jeonii

Class: Protein modification. Proteins placed by automatic annotation (unreviewed entries).

Sub-pathway: protein N(6)-(lipoyl)lysine from lipoate
Step 1 of 2: lipoate--protein ligase (EC 6.3.1.20). Genes: OA86_08755 (A0A0C1D5X2)
  L-lysyl-[lipoyl-carrier protein] + (R)-lipoate + ATP = N(6)-[(R)-lipoyl]-L-lysyl-[lipoyl-carrier protein] + AMP + diphosphate + H(+) [RHEA:49288]
